Organism: Solanum tuberosum
Source: MapMan bin assignment (Mercator4 v7, UniTato)

Genes assigned to this bin (4):
Soltu.DM.01G041460, Soltu.DM.01G041480, Soltu.DM.01G041520, Soltu.DM.10G021930

MapMan bin: 9 > 6 > 3
Identifier: 9.6.3
Parent bin: Redox homeostasis > reactive oxygen-induced signalling
